One subsystem of Path2Models BMID000000142614, a genome-scale metabolic model of Cryptococcus gattii serotype B (strain WM276 / ATCC MYA-4071): 44 reactions and 10 genes.
The model assigns no subsystems; reactions are grouped by the KEGG pathway of their KEGG reaction, so a group may be only a fragment of its pathway. Arrows are two-way because the pipeline did not curate directions.

1. Hexadecanoyl-[acyl-carrier protein]:malonyl-CoA C-acyltransferase(decarboxylating, oxoacyl- and enoyl-reducing), EC 1.3.1.9, 2.3.1.86
   H(+) + NADH(2-) + trans-Hexadec-2-enoyl-[acp] <-> NAD(+) + palmitoyl-[acyl-carrier protein]  (intracellular)
   Genes: CGB_E5660W

2. Oleoyl-[acyl-carrier protein] hydrolase, EC 2.3.1.85, 3.1.2.14
   H2O + palmitoyl-[acyl-carrier protein] <-> H(+) + palmitate + holo-[acyl-carrier protein]  (intracellular)
   Genes: CGB_E5660W

3. Tetradecanoyl-[acyl-carrier protein]:malonyl-[acyl-carrier-protein] C-acyltransferase (decarboxylating), EC 2.3.1.179, 2.3.1.180, 2.3.1.41, 2.3.1.85, 2.3.1.86
   CO(2) + 3-oxopalmitoyl-[acyl-carrier protein] + holo-[acyl-carrier protein] <-> carboxyacetyl-[acyl-carrier protein] + myristoyl-[acyl-carrier protein]  (intracellular)
   Genes: CGB_E5650C

4. dodecanoyl-[acyl-carrier-protein]:malonyl-[acyl-carrier-protein] C-acyltransferase (decarboxylating), EC 2.3.1.179, 2.3.1.180, 2.3.1.41, 2.3.1.85, 2.3.1.86
   CO(2) + 3-Oxotetradecanoyl-[acp] + holo-[acyl-carrier protein] <-> carboxyacetyl-[acyl-carrier protein] + a dodecanoyl-[acp]  (intracellular)
   Genes: CGB_E5650C

5. Dodecanoyl-[acyl-carrier protein]:malonyl-CoA C-acyltransferase(decarboxylating, oxoacyl- and enoyl-reducing), EC 1.3.1.9, 2.3.1.86
   H(+) + NADH(2-) + trans-Dodec-2-enoyl-[acp] <-> a dodecanoyl-[acp] + NAD(+)  (intracellular)
   Genes: CGB_E5660W

6. Dodecanoyl-[acyl-carrier protein]: malonyl-CoA C-acyltransferase(decarboxylating, oxoacyl- and enoyl-reducing and thioester-hydrolysing), EC 1.3.1.10, 2.3.1.85
   H(+) + trans-Dodec-2-enoyl-[acp] + NADPH <-> NADP(+) + a dodecanoyl-[acp]  (intracellular)
   Genes: CGB_E5660W

7. (3R)-3-Hydroxypalmitoyl-[acyl-carrier-protein]:NADP+ oxidoreductase, EC 1.1.1.100, 2.3.1.85, 2.3.1.86
   H(+) + 3-oxopalmitoyl-[acyl-carrier protein] + NADPH <-> (3R)-3-Hydroxypalmitoyl-[acyl-carrier protein] + NADP(+)  (intracellular)
   Genes: CGB_E5650C

8. (3R)-3-Hydroxypalmitoyl-[acyl-carrier-protein] hydro-lyase, EC 2.3.1.85, 2.3.1.86, 4.2.1.59, 4.2.1.61
   H2O + trans-Hexadec-2-enoyl-[acp] <-> (3R)-3-Hydroxypalmitoyl-[acyl-carrier protein]  (intracellular)
   Genes: CGB_E5660W

9. (3R)-3-Hydroxytetradecanoyl-[acyl-carrier-protein]:NADP+ oxidoreductase, EC 1.1.1.100, 2.3.1.85, 2.3.1.86
   H(+) + 3-Oxotetradecanoyl-[acp] + NADPH <-> (3R)-3-Hydroxytetradecanoyl-[acyl-carrier protein] + NADP(+)  (intracellular)
   Genes: CGB_E5650C

10. (3R)-3-Hydroxypalmitoyl-[acyl-carrier-protein] hydro-lyase, EC 2.3.1.85, 2.3.1.86, 4.2.1.59, 4.2.1.61
   H2O + trans-Tetradec-2-enoyl-[acp] <-> (3R)-3-Hydroxytetradecanoyl-[acyl-carrier protein]  (intracellular)
   Genes: CGB_E5660W

11. (3R)-3-Hydroxydodecanoyl-[acyl-carrier-protein]:NADP+ oxidoreductase, EC 1.1.1.100, 2.3.1.85, 2.3.1.86
   H(+) + 3-Oxododecanoyl-[acp] + NADPH <-> (R)-3-Hydroxydodecanoyl-[acp] + NADP(+)  (intracellular)
   Genes: CGB_E5650C

12. (3R)-3-Hydroxybutanoyl-[acyl-carrier-protein] hydro-lyase, EC 2.3.1.85, 2.3.1.86, 4.2.1.58, 4.2.1.59, 4.2.1.60, 4.2.1.61
   H2O + trans-Dodec-2-enoyl-[acp] <-> (R)-3-Hydroxydodecanoyl-[acp]  (intracellular)
   Genes: CGB_E5660W

13. (3R)-3-Hydroxydecanoyl-[acyl-carrier-protein]:NADP+ oxidoreductase, EC 1.1.1.100, 2.3.1.85, 2.3.1.86
   H(+) + 3-Oxodecanoyl-[acp] + NADPH <-> (3R)-3-Hydroxydecanoyl-[acyl-carrier protein] + NADP(+)  (intracellular)
   Genes: CGB_E5650C

14. (3R)-3-Hydroxybutanoyl-[acyl-carrier-protein] hydro-lyase, EC 2.3.1.85, 2.3.1.86, 4.2.1.58, 4.2.1.59, 4.2.1.60, 4.2.1.61
   H2O + trans-Dec-2-enoyl-[acp] <-> (3R)-3-Hydroxydecanoyl-[acyl-carrier protein]  (intracellular)
   Genes: CGB_E5660W

15. (3R)-3-Hydroxyoctanoyl-[acyl-carrier-protein]:NADP+ oxidoreductase, EC 1.1.1.100, 2.3.1.85, 2.3.1.86
   H(+) + 3-Oxooctanoyl-[acp] + NADPH <-> (3R)-3-Hydroxyoctanoyl-[acyl-carrier protein] + NADP(+)  (intracellular)
   Genes: CGB_E5650C

16. (3R)-3-Hydroxybutanoyl-[acyl-carrier-protein] hydro-lyase, EC 2.3.1.85, 2.3.1.86, 4.2.1.58, 4.2.1.59, 4.2.1.61
   H2O + trans-Oct-2-enoyl-[acp] <-> (3R)-3-Hydroxyoctanoyl-[acyl-carrier protein]  (intracellular)
   Genes: CGB_E5660W

17. (3R)-3-Hydroxyhexanoyl-[acyl-carrier-protein]:NADP+ oxidoreductase, EC 1.1.1.100, 2.3.1.85, 2.3.1.86
   H(+) + 3-Oxohexanoyl-[acp] + NADPH <-> (R)-3-Hydroxyhexanoyl-[acp] + NADP(+)  (intracellular)
   Genes: CGB_E5650C

18. (3R)-3-Hydroxybutanoyl-[acyl-carrier-protein] hydro-lyase, EC 2.3.1.85, 2.3.1.86, 4.2.1.58, 4.2.1.59
   H2O + trans-Hex-2-enoyl-[acp] <-> (R)-3-Hydroxyhexanoyl-[acp]  (intracellular)
   Genes: CGB_E5660W

19. (3R)-3-Hydroxybutanoyl-[acyl-carrier protein]:NADP+ oxidoreductase, EC 1.1.1.100, 2.3.1.85, 2.3.1.86
   H(+) + acetoacetyl-[acyl-carrier protein] + NADPH <-> NADP(+) + (3R)-3-Hydroxybutanoyl-[acyl-carrier protein]  (intracellular)
   Genes: CGB_E5650C

20. (3R)-3-Hydroxybutanoyl-[acyl-carrier-protein] hydro-lyase, EC 4.2.1.58, 4.2.1.59
   H2O + But-2-enoyl-[acyl-carrier protein] <-> (3R)-3-Hydroxybutanoyl-[acyl-carrier protein]  (intracellular)
   Genes: CGB_E5660W

21. R07763, EC 1.1.1.100
   H(+) + 3-Oxostearoyl-[acp] + NADPH <-> 3-Hydroxyoctadecanoyl-[acp] + NADP(+)  (intracellular)
   Genes: CGB_H1290C

22. R07764, EC 4.2.1.134
   H2O + (2E)-Octadecenoyl-[acp] <-> 3-Hydroxyoctadecanoyl-[acp]  (intracellular)
   Genes: CGB_E0700C

23. Hexadecanoyl-[acyl-carrier protein:malonyl-CoA C-acyltransferase(decarboxylating, oxoacyl- and enoyl-reducing and thioester-hydrolysing), EC 1.3.1.10, 2.3.1.85
   H(+) + trans-Hexadec-2-enoyl-[acp] + NADPH <-> NADP(+) + palmitoyl-[acyl-carrier protein]  (intracellular)
   Genes: CGB_E5660W

24. Tetradecanoyl-[acyl-carrier protein]:malonyl-CoA C-acyltransferase(decarboxylating, oxoacyl- and enoyl-reducing and thioester-hydrolysing), EC 1.3.1.10, 2.3.1.85
   H(+) + trans-Tetradec-2-enoyl-[acp] + NADPH <-> NADP(+) + myristoyl-[acyl-carrier protein]  (intracellular)
   Genes: CGB_E5660W

25. Tetradecanoyl-[acyl-carrier protein]:malonyl-CoA C-acyltransferase(decarboxylating, oxoacyl- and enoyl-reducing), EC 1.3.1.9, 2.3.1.86
   H(+) + NADH(2-) + trans-Tetradec-2-enoyl-[acp] <-> myristoyl-[acyl-carrier protein] + NAD(+)  (intracellular)
   Genes: CGB_E5660W

26. Decanoyl-[acyl-carrier protein]:malonyl-CoA C-acyltransferase(decarboxylating, oxoacyl- and enoyl-reducing), EC 1.3.1.9, 2.3.1.86
   H(+) + NADH(2-) + trans-Dec-2-enoyl-[acp] <-> decanoyl-[acyl-carrier protein] + NAD(+)  (intracellular)
   Genes: CGB_E5660W

27. Decanoyl-[acyl-carrier protein]:malonyl-[acyl-carrier-protein] C-acyltransferase (decarboxylating), EC 2.3.1.179, 2.3.1.180, 2.3.1.41, 2.3.1.85, 2.3.1.86
   CO(2) + 3-Oxododecanoyl-[acp] + holo-[acyl-carrier protein] <-> decanoyl-[acyl-carrier protein] + carboxyacetyl-[acyl-carrier protein]  (intracellular)
   Genes: CGB_E5650C

28. Decanoyl-[acyl-carrier protein]:malonyl-CoA C-acyltransferase(decarboxylating, oxoacyl- and enoyl-reducing and thioester-hydrolysing), EC 1.3.1.10, 2.3.1.85
   H(+) + trans-Dec-2-enoyl-[acp] + NADPH <-> decanoyl-[acyl-carrier protein] + NADP(+)  (intracellular)
   Genes: CGB_E5660W

29. Octanoyl-[acyl-carrier protein]:malonyl-CoA C-acyltransferase(decarboxylating, oxoacyl- and enoyl-reducing and thioester-hydrolysing), EC 1.3.1.10, 2.3.1.85
   H(+) + trans-Oct-2-enoyl-[acp] + NADPH <-> NADP(+) + octanoyl-[acyl-carrier protein]  (intracellular)
   Genes: CGB_E5660W

30. Hexanoyl-[acyl-carrier protein]:oxoacyl- and enoyl-reducing and thioester-hydrolysing), EC 1.3.1.10, 2.3.1.85
   H(+) + trans-Hex-2-enoyl-[acp] + NADPH <-> Hexanoyl-[acp] + NADP(+)  (intracellular)
   Genes: CGB_E5660W

31. hexanoyl-[acyl-carrier protein]:malonyl-[acyl-carrier-protein] C-acyltransferase (decarboxylating), EC 2.3.1.179, 2.3.1.180, 2.3.1.41, 2.3.1.85, 2.3.1.86
   CO(2) + 3-Oxooctanoyl-[acp] + holo-[acyl-carrier protein] <-> carboxyacetyl-[acyl-carrier protein] + Hexanoyl-[acp]  (intracellular)
   Genes: CGB_E5650C

32. Hexanoyl-[acyl-carrier protein]:malonyl-CoA C-acyltransferase(decarboxylating, oxoacyl- and enoyl-reducing), EC 1.3.1.9, 2.3.1.86
   H(+) + NADH(2-) + trans-Hex-2-enoyl-[acp] <-> Hexanoyl-[acp] + NAD(+)  (intracellular)
   Genes: CGB_E5660W

33. Octanoyl-[acyl-carrier protein]:malonyl-CoA C-acyltransferase(decarboxylating, oxoacyl- and enoyl-reducing), EC 1.3.1.9, 2.3.1.86
   H(+) + NADH(2-) + trans-Oct-2-enoyl-[acp] <-> NAD(+) + octanoyl-[acyl-carrier protein]  (intracellular)
   Genes: CGB_E5660W

34. Butyryl-[acyl-carrier protein]:malonyl-CoA C-acyltransferase(decarboxylating, oxoacyl- and enoyl-reducing), EC 1.3.1.9, 2.3.1.86
   H(+) + NADH(2-) + But-2-enoyl-[acyl-carrier protein] <-> Butyryl-[acp] + NAD(+)  (intracellular)
   Genes: CGB_E5660W

35. butyryl-[acyl-carrier protein]:malonyl-[acyl-carrier-protein] C-acyltransferase (decarboxylating), EC 2.3.1.179, 2.3.1.180, 2.3.1.41, 2.3.1.85, 2.3.1.86
   CO(2) + 3-Oxohexanoyl-[acp] + holo-[acyl-carrier protein] <-> carboxyacetyl-[acyl-carrier protein] + Butyryl-[acp]  (intracellular)
   Genes: CGB_E5650C

36. Butyryl-[acyl-carrier protein]:malonyl-CoA C-acyltransferase(decarboxylating, oxoacyl- and enoyl-reducing and thioester-hydrolysing), EC 1.3.1.10
   H(+) + But-2-enoyl-[acyl-carrier protein] + NADPH <-> Butyryl-[acp] + NADP(+)  (intracellular)
   Genes: CGB_E5660W

37. Octanoyl-[acyl-carrier protein]:malonyl-[acyl-carrier-protein] C-acyltransferase (decarboxylating), EC 2.3.1.179, 2.3.1.180, 2.3.1.41, 2.3.1.85, 2.3.1.86
   CO(2) + 3-Oxodecanoyl-[acp] + holo-[acyl-carrier protein] <-> carboxyacetyl-[acyl-carrier protein] + octanoyl-[acyl-carrier protein]  (intracellular)
   Genes: CGB_E5650C

38. Acyl-[acyl-carrier-protein]:malonyl-[acyl-carrier-protein] C-acyltransferase (decarboxylating), EC 2.3.1.179, 2.3.1.180, 2.3.1.41, 2.3.1.85, 2.3.1.86
   acetyl-[acyl-carrier protein] + carboxyacetyl-[acyl-carrier protein] <-> acetoacetyl-[acyl-carrier protein] + CO(2) + holo-[acyl-carrier protein]  (intracellular)
   Genes: CGB_E5650C

39. Malonyl-CoA:[acyl-carrier-protein] S-malonyltransferase, EC 2.3.1.0, 2.3.1.39, 2.3.1.85, 2.3.1.86
   CoA + carboxyacetyl-[acyl-carrier protein] <-> malonyl-CoA(5-) + holo-[acyl-carrier protein]  (intracellular)
   Genes: CGB_E5660W

40. acetyl-CoA:[acyl-carrier-protein] S-acetyltransferase, EC 2.3.1.179, 2.3.1.180, 2.3.1.38, 2.3.1.41, 2.3.1.85, 2.3.1.86
   CoA + acetyl-[acyl-carrier protein] <-> acetyl-CoA(4-) + holo-[acyl-carrier protein]  (intracellular)
   Genes: CGB_E5660W

41. Acetyl-CoA:carbon-dioxide ligase (ADP-forming), EC 6.4.1.2
   H(+) + malonyl-CoA(5-) + ADP + phosphate <-> acetyl-CoA(4-) + ATP + bicarbonate  (intracellular)
   Genes: CGB_F3610C

42. R07765, EC 1.3.1.93
   H(+) + NADH(2-) + (2E)-Octadecenoyl-[acp] <-> Octadecanoyl-[acyl-carrier protein] + NAD(+)  (intracellular)
   Genes: CGB_E2340W

43. Acyl-[acyl-carrier-protein],hydrogen-donor:oxygen oxidoreductase, EC 1.14.19.2
   Oleoyl-[acyl-carrier protein] + 2 H2O + an oxidized electron acceptor <-> Octadecanoyl-[acyl-carrier protein] + AH2 + dioxygen  (intracellular)
   Genes: CGB_D8370W

44. Palmitate:CoA ligase (AMP-forming), EC 6.2.1.12, 6.2.1.3
   diphosphate(3-) + AMP + palmitoyl-CoA <-> palmitate + CoA + ATP  (intracellular)
   Genes: CGB_C9090C or CGB_H1320W or CGB_B1110W

Subsystem: Fatty acid biosynthesis